EMBL GEMs Thermotoga profunda AZM34c06: Alternate Carbon Metabolism
Organism: Thermotoga profunda AZM34c06
80 reactions and 74 genes.
The model file names no subsystems; reactions are grouped by the subsystem or pathway that their identifiers have in BiGG, VMH, KEGG or MetaCyc, so a group may be only a fragment of its pathway.

reaction | equation | compartment | EC | gene rule | PMID
Acetyl-CoA:acetoacetyl-CoA transferase | Acetoacetate + Acetyl-CoA → Acetoacetyl-CoA + Acetate | cytosol | 2.8.3.8 | WP_041081033.1 and WP_041081034.1 | -
N-acetylmuramate 6-phosphate hydrolase | N-acetylmuramate 6-phosphate + H2O → N-Acetyl-D-glucosamine 6-phosphate + D-Lactate | cytosol | 4.2.1.126 | WP_041083664.1 | -
N-acetylglucosamine-6-phosphate deacetylase | N-Acetyl-D-glucosamine 6-phosphate + H2O → Acetate + D-Glucosamine 6-phosphate | cytosol | 3.5.1.25 | WP_041081185.1 or WP_052465264.1 | -
Glucosamine-6-phosphate deaminase | D-Glucosamine 6-phosphate + H2O → D-Fructose 6-phosphate + Ammonium | cytosol | 3.5.99.6 | WP_041083867.1 | -
D-fructose 6-phosphate phosphatase | D-Fructose 6-phosphate + H2O → D-Fructose + Phosphate | cytosol | - | WP_052465278.1 | -
Hexokinase (D-fructose:ATP) | ATP + D-Fructose → ADP + D-Fructose 6-phosphate + H+ | cytosol | 2.7.1.4 | - | -
Mannose-6-phosphate isomerase | D-Mannose 6-phosphate ⇌ D-Fructose 6-phosphate | cytosol | 5.3.1.8 | WP_041081943.1 | -
N-acetylmannosamine 6-phosphate epimerase | N-Acetyl-D-mannosamine 6-phosphate ⇌ N-Acetyl-D-glucosamine 6-phosphate | cytosol | 5.1.3.9 | WP_041083745.1 | -
Alcohol dehydrogenase (glycerol) | D-Glyceraldehyde + H+ + Nicotinamide adenine dinucleotide - reduced ⇌ Glycerol + Nicotinamide adenine dinucleotide | cytosol | 1.1.1.72 | WP_041082535.1 or (WP_041081074.1 and WP_041081488.1) | -
Glycerol kinase | ATP + Glycerol → ADP + Glycerol 3-phosphate + H+ | cytosol | 2.7.1.30 | WP_041082366.1 | -
Glycerol-3-phosphatase | Glycerol 3-phosphate + H2O → Glycerol + Phosphate | cytosol | 3.1.3.21 | WP_052465278.1 | -
Altronate hydrolase | D-Altronate → 2-Dehydro-3-deoxy-D-gluconate + H2O | cytosol | 4.2.1.7 | WP_041081590.1 | -
2-dehydro-3-deoxygluconokinase | 2-Dehydro-3-deoxy-D-gluconate + ATP → 2-Dehydro-3-deoxy-D-gluconate 6-phosphate + ADP + H+ | cytosol | 2.7.1.45 | WP_041083202.1 | -
N-acetyl-D-mannosamine kinase | N-Acetyl-D-mannosamine + ATP → N-Acetyl-D-mannosamine 6-phosphate + ADP + H+ | cytosol | 2.7.1.60 | - | -
L-fucose isomerase | D Arabinose ⇌ D-Ribulose | cytosol | 5.3.1.3 | WP_041082197.1 | -
L-arabinose isomerase | L-Arabinose ⇌ L-Ribulose | cytosol | 5.3.1.4 | - | -
L-ribulokinase (L-ribulose) | ATP + L-Ribulose → ADP + H+ + L-Ribulose 5-phosphate | cytosol | 2.7.1.16 | WP_041083054.1 | -
L-ribulose-phosphate 4-epimerase | L-Ribulose 5-phosphate ⇌ D-Xylulose 5-phosphate | cytosol | 5.1.3.4 | WP_041083025.1 | -
6-phospho-beta-glucosidase | H2O + 6pgg c → D-Glucose 6-phosphate + D-Glucose | cytosol | - | WP_041082184.1 | -
Phosphoglucomutase | D-Glucose 1-phosphate ⇌ D-Glucose 6-phosphate | cytosol | 5.4.2.5 | WP_041081071.1 | -
Acetyl-CoA:butyrate-CoA transferase | Acetyl-CoA + Butyrate (n-C4:0) → Acetate + Butanoyl-CoA | cytosol | 2.8.3.8 | WP_041081033.1 and WP_041081034.1 | -
3,5-cyclic-nucleotide phosphodiesterase | H2O + Cyclic diguanosine monophosphate → H+ + 5-Phosphoguanylyl(3->5)guanosine | cytosol | - | WP_041081328.1 or WP_052465376.1 or WP_052465433.1 or WP_052465451.1 or WP_082025834.1 or WP_082025944.1 or WP_082025989.1 or WP_082026056.1 | -
Cytidine hydrolase | Cytidine + H2O → Cytosine + D-Ribose | cytosol | 3.2.2.8 | WP_052465369.1 | -
Ribokinase | ATP + D-Ribose → ADP + H+ + Alpha-D-Ribose 5-phosphate | cytosol | 2.7.1.15 | WP_041081620.1 or WP_041081711.1 | -
Phosphopentomutase | Alpha-D-Ribose 1-phosphate ⇌ Alpha-D-Ribose 5-phosphate | cytosol | 5.4.2, 5.4.2.2, 5.4.2.7 | WP_041081071.1 or WP_041081636.1 | -
Ribose 5-phosphate phosphatase | H2O + Alpha-D-Ribose 5-phosphate → Phosphate + D-Ribose | cytosol | - | WP_052465278.1 | -
Deoxyribokinase | ATP + Deoxyribose → 2-Deoxy-D-ribose 5-phosphate + ADP + H+ | cytosol | 2.7.1.15 | WP_041081620.1 or WP_041081711.1 | -
Deoxyribose-phosphate aldolase | 2-Deoxy-D-ribose 5-phosphate → Acetaldehyde + Glyceraldehyde 3-phosphate | cytosol | 4.1.2.4 | WP_041081615.1 or WP_052465267.1 | -
Phosphopentomutase 2 (deoxyribose) | 2-Deoxy-D-ribose 1-phosphate ⇌ 2-Deoxy-D-ribose 5-phosphate | cytosol | 5.4.2.7 | WP_041081636.1 | -
L-fucose isomerase | L-Fucose ⇌ L-fuculose | cytosol | 5.3.1.3 | WP_052465440.1 | -
L-fuculokinase | ATP + L-fuculose → ADP + L-Fuculose 1-phosphate + H+ | cytosol | 2.7.1.51 | - | -
L-fuculose 1-phosphate aldolase | L-Fuculose 1-phosphate ⇌ Dihydroxyacetone phosphate + L-Lactaldehyde | cytosol | 4.1.2.17 | WP_041082523.1 | -
Alkaline phosphatase | Dihydroxyacetone phosphate + H2O → Dihydroxyacetone + Phosphate | cytosol | 3.1.3.2 | WP_041083497.1 | -
Lactaldehyde dehydrogenase | H2O + L-Lactaldehyde + Nicotinamide adenine dinucleotide → 2 H+ + L-Lactate + Nicotinamide adenine dinucleotide - reduced | cytosol | 1.2.1.22 | WP_041082535.1 | -
Beta-fructofuranosidase | H2O + Sucrose 6-phosphate → D-Fructose + D-Glucose 6-phosphate | cytosol | 3.2.1.26 | - | -
Fructose-1-phosphate kinase | ATP + D-Fructose 1-phosphate → ADP + D-Fructose 1,6-bisphosphate + H+ | cytosol | 2.7.1.56 | WP_041082449.1 | -
Glycerol-2-phosphate phosphatase | Glycerol 2-phosphate + H2O → Glycerol + Phosphate | cytosol | 3.1.3.19 | WP_041083931.1 | -
Galactarate dehydratase | D-Galactarate → 5-Dehydro-4-deoxy-D-glucarate + H2O | cytosol | 4.2.1.42 | WP_041081590.1 | -
5-dehydro-4-deoxyglucarate aldolase | 5-Dehydro-4-deoxy-D-glucarate → 2-Hydroxy-3-oxopropanoate + Pyruvate | cytosol | 4.1.2.20 | WP_052465357.1 | -
Hydroxypyruvate isomerase | Hydroxypyruvate ⇌ 2-Hydroxy-3-oxopropanoate | cytosol | 5.3.1.22 | WP_041082314.1 | -
Methylisocitrate lyase | Methylisocitrate ⇌ Pyruvate + Succinate | cytosol | 4.1.3.30 | WP_052465221.1 | -
3-oxoacid CoA-transferase (Succinyl-CoA: 3-methylbutanoate) | Succinyl-CoA + 3-Methylbutanoic acid ⇌ Succinate + Isovaleryl-CoA | cytosol | - | WP_041082458.1 | -
4-methyl-2-oxopentaoate dehydrogenase (ferredoxin) | 4-Methyl-2-oxopentanoate + Coenzyme A + Ferredoxin (oxidized form 4:2) ⇌ CO2 + H+ + Isovaleryl-CoA + Ferredoxin (reduced form 4:2) | cytosol | - | WP_041082296.1 and WP_041082297.1 and WP_041082299.1 and WP_041082301.1 | -
Pyruvate synthase | 2-Oxobutanoate + Coenzyme A + Ferredoxin (oxidized form 4:2) ⇌ CO2 + H+ + Propanoyl-CoA + Ferredoxin (reduced form 4:2) | cytosol | - | WP_041082296.1 and WP_041082297.1 and WP_041082299.1 and WP_041082301.1 | -
3-methyl-2-oxobutanoate dehydrogenase (ferredoxin) | 3-Methyl-2-oxobutanoate + Coenzyme A + Ferredoxin (oxidized form 4:2) ⇌ CO2 + H+ + Isobutyryl-CoA + Ferredoxin (reduced form 4:2) | cytosol | - | WP_041082296.1 and WP_041082297.1 and WP_041082299.1 and WP_041082301.1 | -
3-methyl-2-oxopentanoate dehydrogenase (ferredoxin) | (S)-3-Methyl-2-oxopentanoate + Coenzyme A + Ferredoxin (oxidized form 4:2) ⇌ CO2 + H+ + 2-Methylbutanoyl-CoA + Ferredoxin (reduced form 4:2) | cytosol | - | WP_041082296.1 and WP_041082297.1 and WP_041082299.1 and WP_041082301.1 | -
2-methylcitrate synthase | H2O + Oxaloacetate + Propanoyl-CoA → 2-Methylcitrate + Coenzyme A + H+ | cytosol | 2.3.3.5 | - | -
A-galactosidase (melibiose) | H2O + Melibiose → D-Galactose + D-Glucose | cytosol | 3.2.1.22 | WP_041081104.1 | -
Galactokinase | ATP + D-Galactose ⇌ ADP + Alpha-D-Galactose 1-phosphate + H+ | cytosol | 2.7.1.6 | WP_041082360.1 | -
UDPglucose--hexose-1-phosphate uridylyltransferase | Alpha-D-Galactose 1-phosphate + UDPglucose ⇌ D-Glucose 1-phosphate + UDPgalactose | cytosol | 2.7.7.12 | - | -
Maltodextrin phosphorylase (maltopentaose) | Maltopentaose + Phosphate ⇌ D-Glucose 1-phosphate + Maltotetraose | cytosol | 2.4.1.1 | - | -
Maltodextrin phosphorylase (maltohexaose) | Maltohexaose + Phosphate ⇌ D-Glucose 1-phosphate + Maltopentaose | cytosol | 2.4.1.1 | - | -
Maltodextrin phosphorylase (maltoheptaose) | Maltoheptaose + Phosphate ⇌ D-Glucose 1-phosphate + Maltohexaose | cytosol | 2.4.1.1 | - | -
Maltodextrin glucosidase (maltotetraose) | H2O + Maltotetraose → D-Glucose + Maltotriose | cytosol | - | - | -
Amylomaltase (maltotriose) | Maltose + Maltotriose → D-Glucose + Maltotetraose | cytosol | 2.4.1.25 | - | -
Maltodextrin glucosidase (maltotriose) | H2O + Maltotriose → D-Glucose + Maltose | cytosol | 3.2.1.20 | - | -
UDPglucose 4-epimerase | UDPglucose ⇌ UDPgalactose | cytosol | 5.1.3.2 | WP_041082205.1 or WP_041082899.1 | -
Gluconokinase | ATP + D-Gluconate → 6-Phospho-D-gluconate + ADP + H+ | cytosol | 2.7.1.12 | WP_041082181.1 or WP_082025825.1 | -
Glucuronate isomerase (D-glucuronate) | D-Glucuronate ⇌ D-Fructuronate | cytosol | 5.3.1.12 | WP_041082391.1 | -
Glucuronate isomerase (D-galacturonate) | D-Galacturonate ⇌ D-Tagaturonate | cytosol | 5.3.1.12 | WP_041082391.1 | -
Tagaturonate reductase | D-Altronate + Nicotinamide adenine dinucleotide ⇌ H+ + Nicotinamide adenine dinucleotide - reduced + D-Tagaturonate | cytosol | 1.1.1.58 | - | -
Hydroxypyruvate reductase (NADH) | H+ + Hydroxypyruvate + Nicotinamide adenine dinucleotide - reduced → (R)-Glycerate + Nicotinamide adenine dinucleotide | cytosol | 1.1.1.81 | WP_041082285.1 or WP_041082801.1 | -
Acetyl-CoA:hexanoate-CoA transferase | Acetyl-CoA + Hexanoate (n-C6:0) → Acetate + Hexanoyl-CoA (n-C6:0CoA) | cytosol | 2.8.3.8 | WP_041081033.1 and WP_041081034.1 | -
Ketoinositol reductase | Myo-Inositol + Nicotinamide adenine dinucleotide phosphate ⇌ H+ + Nicotinamide adenine dinucleotide phosphate - reduced + 2-Inosose | cytosol | - | WP_041082350.1 or WP_041082531.1 | -
B-galactosidase | H2O + Lactose → D-Galactose + D-Glucose | cytosol | 3.2.1.23 | WP_041081911.1 or WP_041083611.1 | -
Methylmalonyl-CoA mutase | Succinyl-CoA → (R)-Methylmalonyl-CoA | cytosol | 5.4.99.2 | WP_041081983.1 and WP_041081984.1 | -
Methylmalonyl-CoA epimerase | (R)-Methylmalonyl-CoA ⇌ (S)-Methylmalonyl-CoA | cytosol | 5.1.99.1 | WP_041081076.1 | -
Methylmalonyl-CoA decarboxylase | H+ + (S)-Methylmalonyl-CoA → CO2 + Propanoyl-CoA | cytosol | 4.1.1.9 | - | -
2-Oxobutanoate formate lyase | 2-Oxobutanoate + Coenzyme A → Formate + Propanoyl-CoA | cytosol | 2.3.1.54 | WP_041083039.1 and WP_041084226.1 | -
Phenylacetate-CoA ligase | ATP + Coenzyme A + Phenylacetic acid → AMP + Phenylacetyl-CoA + Diphosphate | cytosol | 6.2.1.30 | WP_041082201.1 | -
Phosphoglycolate phosphatase | 2-Phosphoglycolate + H2O → Glycolate + Phosphate | cytosol | 3.1.3.18 | WP_041081708.1 or WP_052465241.1 | -
Phosphomannomutase | D-Mannose 1-phosphate ⇌ D-Mannose 6-phosphate | cytosol | 5.4.2.8 | WP_041081071.1 or WP_041082650.1 | -
Mannose 6-phosphate phosphatase | H2O + D-Mannose 6-phosphate → D-Mannose + Phosphate | cytosol | - | WP_052465278.1 | -
Sucrose hydrolyzing enzyme | H2O + Sucrose → D-Fructose + D-Glucose | cytosol | 3.2.1.48 | WP_041082347.1 | -
Alpha,alpha-trehalase | H2O + Trehalose → 2 D-Glucose | cytosol | 3.2.1.28 | - | -
UDPgalactose pyrophosphohydrolase | H2O + UDPgalactose → Alpha-D-Galactose 1-phosphate + 2 H+ + UMP | periplasm | 3.6.1.45 | WP_041081995.1 | -
D-galactose 1-phosphatase | Alpha-D-Galactose 1-phosphate + H2O → D-Galactose + Phosphate | periplasm | 3.1.3.94 | - | -
Uridine hydrolase | H2O + Uridine → D-Ribose + Uracil | cytosol | 3.2.2.3 | WP_052465369.1 | -
Xylose isomerase | D-Xylose ⇌ D-Xylulose | cytosol | 5.3.1.5 | - | -
Xylulokinase | ATP + D-Xylulose → ADP + H+ + D-Xylulose 5-phosphate | cytosol | 2.7.1.17 | WP_041081532.1 or WP_041081622.1 or WP_041083883.1 | -

Genes: WP_041081033.1, WP_041081034.1, WP_041083664.1, WP_041081185.1, WP_052465264.1, WP_041082535.1, WP_041081074.1, WP_041081488.1, WP_041083497.1, WP_041081590.1, WP_041083745.1, WP_041082197.1, WP_041082184.1, WP_041081328.1, WP_052465376.1, WP_052465433.1, WP_052465451.1, WP_082025834.1, WP_082025944.1, WP_082025989.1, WP_082026056.1, WP_052465369.1, WP_041083202.1, WP_041081620.1, WP_041081711.1, WP_041081615.1, WP_052465267.1, WP_052465278.1, WP_052465440.1, WP_041082523.1, WP_041082449.1, WP_041083931.1, WP_041083867.1, WP_041082360.1, WP_041081104.1, WP_052465357.1, WP_041082366.1, WP_041082181.1, WP_082025825.1, WP_041082391.1, WP_041082314.1, WP_041082285.1, WP_041082801.1, WP_041082350.1, WP_041082531.1, WP_041081911.1, WP_041083611.1, WP_041081943.1, WP_052465221.1, WP_041081076.1, WP_041081983.1, WP_041081984.1, WP_041083039.1, WP_041084226.1, WP_041082458.1, WP_041082201.1, WP_041081708.1, WP_052465241.1, WP_041081071.1, WP_041082650.1, WP_041082296.1, WP_041082297.1, WP_041082299.1, WP_041082301.1, WP_041081636.1, WP_041083054.1, WP_041083025.1, WP_041082347.1, WP_041082205.1, WP_041082899.1, WP_041081995.1, WP_041081532.1, WP_041081622.1, WP_041083883.1